A KEGG organism pathway
Organism: Crossiella sp. CA-258035 (Prokaryotes > Bacteria > Actinomycetota > Crossiella)
Projected from a reference pathway through KEGG orthologs, so not all of it need apply to this organism.

[Reaction sequence 1]
Step 1: alpha-D-Glucose => alpha-D-Glucose 6-phosphate. ATP + alpha-D-Glucose <=> ADP + alpha-D-Glucose 6-phosphate (R01786, EC 2.7.1.2). Catalysed by glucokinase: N8J89_09440, N8J89_40850, N8J89_41050. Alternatively: Polyphosphate + alpha-D-Glucose <=> Polyphosphate + alpha-D-Glucose 6-phosphate (R02189, EC 2.7.1.63). Catalysed by polyphosphate glucokinase: N8J89_10695.
Step 2: alpha-D-Glucose 6-phosphate <=> D-Fructose 6-phosphate (R13199, EC 5.3.1.9). Catalysed by glucose-6-phosphate isomerase: N8J89_14280.
Step 3: D-Fructose 6-phosphate => D-Fructose 1,6-bisphosphate. ATP + D-Fructose 6-phosphate <=> ADP + D-Fructose 1,6-bisphosphate (R00756, EC 2.7.1.11). Catalysed by ATP-dependent phosphofructokinase / diphosphate-dependent phosphofructokinase: N8J89_09465.
Step 4: D-Fructose 1,6-bisphosphate <=> Glycerone phosphate + D-Glyceraldehyde 3-phosphate (R01068, EC 4.1.2.13). Catalysed by fructose-bisphosphate aldolase, class II: N8J89_14610, fbaA (N8J89_40815).
Step 5: Glycerone phosphate <=> D-Glyceraldehyde 3-phosphate. D-Glyceraldehyde 3-phosphate <=> Glycerone phosphate (R01015, EC 5.3.1.1). Catalysed by triosephosphate isomerase (TIM): tpiA (N8J89_14095).
Step 6: D-Glyceraldehyde 3-phosphate <=> 3-Phospho-D-glyceroyl phosphate. D-Glyceraldehyde 3-phosphate + Orthophosphate + NAD+ <=> 3-Phospho-D-glyceroyl phosphate + NADH + H+ (R01061, EC 1.2.1.12). Catalysed by glyceraldehyde 3-phosphate dehydrogenase (phosphorylating): gap (N8J89_14085).
Step 7: 3-Phospho-D-glyceroyl phosphate <=> 3-Phospho-D-glycerate. ATP + 3-Phospho-D-glycerate <=> ADP + 3-Phospho-D-glyceroyl phosphate (R01512, EC 2.7.2.3). Catalysed by phosphoglycerate kinase: N8J89_14090.
Step 8: 3-Phospho-D-glycerate <=> 2-Phospho-D-glycerate. 2-Phospho-D-glycerate <=> 3-Phospho-D-glycerate (R01518, EC 5.4.2.11). Catalysed by 2,3-bisphosphoglycerate-dependent phosphoglycerate mutase: N8J89_39295.
Step 9: 2-Phospho-D-glycerate <=> Phosphoenolpyruvate. 2-Phospho-D-glycerate <=> Phosphoenolpyruvate + H2O (R00658, EC 4.2.1.11). Catalysed by enolase 1/2/3: eno (N8J89_37475).
Step 10: Phosphoenolpyruvate => Pyruvate. ATP + Pyruvate <=> ADP + Phosphoenolpyruvate (R00200, EC 2.7.1.40). Catalysed by pyruvate kinase: pyk (N8J89_32320).

[Reaction sequence 2]
Step 1: Oxaloacetate => Phosphoenolpyruvate. GTP + Oxaloacetate <=> GDP + Phosphoenolpyruvate + CO2 (R00431, EC 4.1.1.32). Catalysed by phosphoenolpyruvate carboxykinase (GTP): N8J89_41135. Alternatively: ITP + Oxaloacetate <=> IDP + Phosphoenolpyruvate + CO2 (R00726, EC 4.1.1.32). Catalysed by phosphoenolpyruvate carboxykinase (GTP): N8J89_41135.
Step 2: Phosphoenolpyruvate <=> 2-Phospho-D-glycerate. Reaction R00658 (eno), as in step 9 of reaction sequence 1.
Step 3: 2-Phospho-D-glycerate <=> 3-Phospho-D-glycerate. Reaction R01518 (N8J89_39295), as in step 8 of reaction sequence 1.
Step 4: 3-Phospho-D-glycerate <=> 3-Phospho-D-glyceroyl phosphate. Reaction R01512 (N8J89_14090), as in step 7 of reaction sequence 1.
Step 5: 3-Phospho-D-glyceroyl phosphate <=> D-Glyceraldehyde 3-phosphate. Reaction R01061 (gap), as in step 6 of reaction sequence 1.
Step 6: D-Glyceraldehyde 3-phosphate <=> Glycerone phosphate. Reaction R01015 (tpiA), as in step 5 of reaction sequence 1.
Step 7: Glycerone phosphate + D-Glyceraldehyde 3-phosphate <=> D-Fructose 1,6-bisphosphate. Reaction R01068 (N8J89_14610, fbaA), as in step 4 of reaction sequence 1.
Step 8: D-Fructose 1,6-bisphosphate => D-Fructose 6-phosphate. D-Fructose 1,6-bisphosphate + H2O <=> D-Fructose 6-phosphate + Orthophosphate (R00762, EC 3.1.3.11). Catalysed by fructose-1,6-bisphosphatase II: glpX (N8J89_37020).

[Reaction sequence 3]
Step 1: Pyruvate + Thiamin diphosphate => 2-(alpha-Hydroxyethyl)thiamine diphosphate. Pyruvate + Thiamin diphosphate <=> 2-(alpha-Hydroxyethyl)thiamine diphosphate + CO2 (R00014, EC 1.2.4.1). Catalysed by pyruvate dehydrogenase E1 component: aceE (N8J89_08670).
Step 2: 2-(alpha-Hydroxyethyl)thiamine diphosphate + Enzyme N6-(lipoyl)lysine <=> [Dihydrolipoyllysine-residue acetyltransferase] S-acetyldihydrolipoyllysine + Thiamin diphosphate (R03270, EC 1.2.4.1). Catalysed by pyruvate dehydrogenase E1 component: aceE.
Step 3: [Dihydrolipoyllysine-residue acetyltransferase] S-acetyldihydrolipoyllysine <=> Acetyl-CoA + Enzyme N6-(dihydrolipoyl)lysine. Acetyl-CoA + Enzyme N6-(dihydrolipoyl)lysine <=> CoA + [Dihydrolipoyllysine-residue acetyltransferase] S-acetyldihydrolipoyllysine (R02569, EC 2.3.1.12). Catalysed by pyruvate dehydrogenase E2 component (dihydrolipoyllysine-residue acetyltransferase): sucB (N8J89_09145).
- Alternative to steps 1-3: Pyruvate => Acetyl-CoA. Pyruvate + CoA + NAD+ <=> Acetyl-CoA + CO2 + NADH + H+ (R00209, EC 1.2.1.104). Catalysed by pyruvate dehydrogenase E1 component: aceE; dihydrolipoyl dehydrogenase: lpdA (N8J89_09150), lpdA (N8J89_23020); pyruvate dehydrogenase E2 component (dihydrolipoyllysine-residue acetyltransferase): sucB. Alternatively: 2 Reduced ferredoxin + Acetyl-CoA + CO2 + 2 H+ <=> 2 Oxidized ferredoxin + Pyruvate + CoA (R01196, EC 1.2.7.11). Catalysed by 2-oxoglutarate/2-oxoacid ferredoxin oxidoreductase subunit alpha: N8J89_38780; 2-oxoglutarate/2-oxoacid ferredoxin oxidoreductase subunit beta: N8J89_38785.
Step 4: Enzyme N6-(dihydrolipoyl)lysine <=> Enzyme N6-(lipoyl)lysine. Enzyme N6-(dihydrolipoyl)lysine + NAD+ <=> Enzyme N6-(lipoyl)lysine + NADH + H+ (R07618, EC 1.8.1.4). Catalysed by dihydrolipoyl dehydrogenase: lpdA.

[Further reactions]
- alpha-D-Glucose <=> beta-D-Glucose (R01602, EC 5.1.3.3). Catalysed by aldose 1-epimerase: N8J89_02890, N8J89_22525, N8J89_24085.
- beta-D-Glucose => beta-D-Glucose 6-phosphate. ATP + beta-D-Glucose <=> ADP + beta-D-Glucose 6-phosphate (R01600, EC 2.7.1.2). Catalysed by glucokinase: N8J89_09440, N8J89_40850, N8J89_41050.
- beta-D-Glucose => beta-D-Glucose 6-phosphate. Polyphosphate + beta-D-Glucose <=> Polyphosphate + beta-D-Glucose 6-phosphate (R02187, EC 2.7.1.63). Catalysed by polyphosphate glucokinase: N8J89_10695.
- alpha-D-Glucose 6-phosphate <=> beta-D-Glucose 6-phosphate (R02739, EC 5.3.1.9). Catalysed by glucose-6-phosphate isomerase: N8J89_14280.
- alpha-D-Glucose 6-phosphate <=> beta-D-Fructose 6-phosphate (R02740, EC 5.3.1.9). Catalysed by glucose-6-phosphate isomerase: N8J89_14280.
- D-Fructose 6-phosphate <=> D-Fructose 1,6-bisphosphate. Diphosphate + D-Fructose 6-phosphate <=> Orthophosphate + D-Fructose 1,6-bisphosphate (R00764, EC 2.7.1.90). Catalysed by ATP-dependent phosphofructokinase / diphosphate-dependent phosphofructokinase: N8J89_09465.
- Acetyl-CoA => Acetate. ATP + Acetate + CoA <=> ADP + Acetyl-CoA + Orthophosphate (R00229, EC 6.2.1.13). Catalysed by acetate---CoA ligase (ADP-forming): N8J89_13420.
- Acetate => Acetyl-CoA. ATP + Acetate + CoA <=> AMP + Diphosphate + Acetyl-CoA (R00235, EC 6.2.1.1). Catalysed by acetyl-CoA synthetase: acs (N8J89_01440).
- Acetaldehyde <=> Acetate. Acetaldehyde + NAD+ + H2O <=> Acetate + NADH + H+ (R00710, EC 1.2.1.3). Catalysed by aldehyde dehydrogenase (NAD+): N8J89_04220, N8J89_13260.
- Acetaldehyde <=> Acetate. Acetaldehyde + NADP+ + H2O <=> Acetate + NADPH + H+ (R00711, EC 1.2.1.-). Catalysed by aldehyde dehydrogenase: N8J89_11145.
- Ethanol <=> Acetaldehyde. Ethanol + NAD+ <=> Acetaldehyde + NADH + H+ (R00754, EC 1.1.1.1). Catalysed by S-(hydroxymethyl)glutathione dehydrogenase / alcohol dehydrogenase: N8J89_13250; alcohol dehydrogenase, propanol-preferring: N8J89_03585, N8J89_41260.
- D-Glucose => alpha-D-Glucose 6-phosphate. Protein N(pi)-phospho-L-histidine + D-Glucose <=> Protein histidine + alpha-D-Glucose 6-phosphate (R02738, EC 2.7.1.199). Catalysed by sugar PTS system EIIA component: N8J89_28660.
- Salicin => Salicin 6-phosphate. Protein N(pi)-phospho-L-histidine + Salicin <=> Protein histidine + Salicin 6-phosphate (R04394, EC 2.7.1.-). Catalysed by sugar PTS system EIIA component: N8J89_28660.
- Salicin 6-phosphate => beta-D-Glucose 6-phosphate. Salicin 6-phosphate + H2O <=> Salicyl alcohol + beta-D-Glucose 6-phosphate (R05134, EC 3.2.1.86). Catalysed by 6-phospho-beta-glucosidase: N8J89_02175, N8J89_28230.
- Arbutin => Arbutin 6-phosphate. Protein N(pi)-phospho-L-histidine + Arbutin <=> Protein histidine + Arbutin 6-phosphate (R05132, EC 2.7.1.-). Catalysed by sugar PTS system EIIA component: N8J89_28660.
- Arbutin 6-phosphate => beta-D-Glucose 6-phosphate. Arbutin 6-phosphate + H2O <=> Hydroquinone + beta-D-Glucose 6-phosphate (R05133, EC 3.2.1.86). Catalysed by 6-phospho-beta-glucosidase: N8J89_02175, N8J89_28230.

This pathway is Glycolysis / Gluconeogenesis - Crossiella sp. CA-258035.
KEGG pathway cros00010
Class: Metabolism > Carbohydrate metabolism

[Modules complete in this genome]
- Glycolysis, core module involving three-carbon compounds (M00002)
- Gluconeogenesis, oxaloacetate => fructose-6P (M00003)
- Glycolysis (Embden-Meyerhof pathway), glucose => pyruvate (M00001)
- Pyruvate oxidation, pyruvate => acetyl-CoA (M00307)
